# PEQU_18861 targets

Organism: Phalaenopsis equestris
Source: PlantRegMap

Genes with the motif in their promoter (313):
PEQU_03472, PEQU_31749, PEQU_28909, PEQU_08358, PEQU_04849, PEQU_08498, PEQU_27690, PEQU_01903, PEQU_22147, PEQU_38651, PEQU_17403, PEQU_17658, PEQU_03366, PEQU_22925, PEQU_19715, PEQU_36223, PEQU_40035, PEQU_05888, PEQU_14556, PEQU_22151, PEQU_26652, PEQU_02414, PEQU_03350, PEQU_41744, PEQU_15935,
PEQU_41886, PEQU_14403, PEQU_17822, PEQU_38262, PEQU_00467, PEQU_13194, PEQU_04830, PEQU_13879, PEQU_38589, PEQU_01349, PEQU_28868, PEQU_08970, PEQU_05764, PEQU_24471, PEQU_22888, PEQU_16522, PEQU_17359, PEQU_16701, PEQU_01740, PEQU_33395, PEQU_01570, PEQU_18701, PEQU_38077, PEQU_00014, PEQU_15144,
PEQU_40122, PEQU_27848, PEQU_08132, PEQU_32788, PEQU_13651, PEQU_32253, PEQU_24190, PEQU_27770, PEQU_16696, PEQU_06327, PEQU_38316, PEQU_27165, PEQU_29296, PEQU_34041, PEQU_15541, PEQU_06068, PEQU_17560, PEQU_11487, PEQU_05852, PEQU_38422, PEQU_12705, PEQU_03016, PEQU_03471, PEQU_23612, PEQU_36634,
PEQU_01462, PEQU_38015, PEQU_19386, PEQU_36061, PEQU_10049, PEQU_15569, PEQU_05080, PEQU_41605, PEQU_13210, PEQU_31257, PEQU_41492, PEQU_23320, PEQU_28354, PEQU_00707, PEQU_09938, PEQU_02722, PEQU_29684, PEQU_20480, PEQU_40131, PEQU_12291, PEQU_37037, PEQU_41202, PEQU_11997, PEQU_17786, PEQU_25567,
PEQU_11283, PEQU_17391, PEQU_17174, PEQU_40883, PEQU_21129, PEQU_05043, PEQU_34942, PEQU_01155, PEQU_20706, PEQU_00807, PEQU_13255, PEQU_15526, PEQU_08746, PEQU_32782, PEQU_26068, PEQU_21674, PEQU_32517, PEQU_11352, PEQU_20676, PEQU_11149, PEQU_32795, PEQU_08097, PEQU_18389, PEQU_18831, PEQU_37134,
PEQU_07941, PEQU_07508, PEQU_08370, PEQU_37315, PEQU_08115, PEQU_13450, PEQU_22338, PEQU_31115, PEQU_11071, PEQU_42181, PEQU_02246, PEQU_17123, PEQU_42057, PEQU_04644, PEQU_18316, PEQU_13315, PEQU_40691, PEQU_15954, PEQU_01990, PEQU_04322, PEQU_38970, PEQU_10231, PEQU_13219, PEQU_25335, PEQU_02232,
PEQU_24470, PEQU_04833, PEQU_37646, PEQU_27845, PEQU_01859, PEQU_21918, PEQU_13395, PEQU_24869, PEQU_23328, PEQU_01569, PEQU_23019, PEQU_14023, PEQU_37680, PEQU_32862, PEQU_28531, PEQU_24655, PEQU_28034, PEQU_09502, PEQU_30567, PEQU_02582, PEQU_08965, PEQU_03075, PEQU_30265, PEQU_05666, PEQU_14558,
PEQU_03564, PEQU_38762, PEQU_09667, PEQU_25111, PEQU_20838, PEQU_09521, PEQU_29214, PEQU_16914, PEQU_06107, PEQU_18227, PEQU_06993, PEQU_32481, PEQU_36599, PEQU_02485, PEQU_30040, PEQU_15852, PEQU_09251, PEQU_11654, PEQU_03331, PEQU_14621, PEQU_16552, PEQU_13433, PEQU_02314, PEQU_02904, PEQU_41717,
PEQU_22482, PEQU_02684, PEQU_09811, PEQU_15375, PEQU_17292, PEQU_42280, PEQU_08479, PEQU_03455, PEQU_02229, PEQU_00482, PEQU_22542, PEQU_15434, PEQU_17390, PEQU_08321, PEQU_39144, PEQU_05618, PEQU_39558, PEQU_09204, PEQU_01706, PEQU_19155, PEQU_27753, PEQU_35022, PEQU_13856, PEQU_00820, PEQU_35582,
PEQU_07064, PEQU_25904, PEQU_23607, PEQU_05034, PEQU_34925, PEQU_20791, PEQU_08739, PEQU_30810, PEQU_32699, PEQU_16297, PEQU_36149, PEQU_00505, PEQU_14109, PEQU_23948, PEQU_15362, PEQU_19376, PEQU_11928, PEQU_36949, PEQU_31952, PEQU_07619, PEQU_05172, PEQU_19625, PEQU_23304, PEQU_27311, PEQU_03557,
PEQU_38608, PEQU_00243, PEQU_09720, PEQU_14547, PEQU_40194, PEQU_02086, PEQU_26162, PEQU_15861, PEQU_20951, PEQU_19669, PEQU_35693, PEQU_22365, PEQU_12964, PEQU_01737, PEQU_31323, PEQU_07151, PEQU_03957, PEQU_41641, PEQU_19486, PEQU_04217, PEQU_23611, PEQU_39303, PEQU_27846, PEQU_34363, PEQU_11315,
PEQU_29153, PEQU_08916, PEQU_05430, PEQU_10330, PEQU_27521, PEQU_40081, PEQU_27309, PEQU_12274, PEQU_13790, PEQU_13869, PEQU_09972, PEQU_26553, PEQU_16995, PEQU_10481, PEQU_07389, PEQU_20064, PEQU_29791, PEQU_02192, PEQU_29018, PEQU_37653, PEQU_14635, PEQU_02776, PEQU_30602, PEQU_05900, PEQU_10804,
PEQU_22357, PEQU_11234, PEQU_02028, PEQU_32680, PEQU_26385, PEQU_02708, PEQU_00590, PEQU_06224, PEQU_01165, PEQU_32928, PEQU_38631, PEQU_34101, PEQU_34851
